Glycogen metabolism

Organism: Dictyostelium discoideum
Source: Reactome R-DDI-8982491; GO: glycogen metabolic process (GO:0005977)

Inferred computationally, by protein orthology, from the curated human pathway; names of forms and residue numbers follow that pathway's proteins.

References, PMID: 22248338, 18651836, 9806880, 5264799, 4320262, 183599

Parent pathway: Carbohydrate metabolism
Sub-pathways:
- Glycogen synthesis
- Glycogen breakdown (glycogenolysis)

Members (sub-pathways included) (8): DDB_G0268562, alrA, alrB, alrC, glpD, glpV, pgmA, ugpB